Organism: Micromonas commoda
Source: MapMan bin assignment (PLAZA 5.0)

Genes assigned to this bin (1):
- MCO11G847

MapMan bin: Chromatin organisation > post-translational histone modification > histone lysine methylation > JmjC group histone demethylase activities > histone demethylase (KDM3)
Identifier: 12.3.3.8.1
Parent bin: Chromatin organisation > post-translational histone modification > histone lysine methylation > JmjC group histone demethylase activities
